A KEGG organism pathway
Organism: Prionailurus viverrinus (fishing cat) (Eukaryotes > Animals > Mammals > Carnivora)
Derived from the reference map by orthology, which does not show that the pathway is active here.

[Reaction sequence 1]
1) L-Tyrosine => 3-(4-Hydroxyphenyl)pyruvate. L-Tyrosine + 2-Oxoglutarate <=> 3-(4-Hydroxyphenyl)pyruvate + L-Glutamate (R00734, EC 2.6.1.1, 2.6.1.5). Catalysed by tyrosine aminotransferase: TAT (125152963); aspartate aminotransferase, cytoplasmic: GOT1 (125148176), GOT1L1 (125163319); aspartate aminotransferase, mitochondrial: GOT2 (125153460). Alternatively: L-Tyrosine + H2O + Oxygen <=> 3-(4-Hydroxyphenyl)pyruvate + Ammonia + Hydrogen peroxide (R00729, EC 1.4.3.2). Catalysed by L-amino-acid oxidase: IL4I1 (125153669), 125171765.
2) 3-(4-Hydroxyphenyl)pyruvate => Homogentisate. 3-(4-Hydroxyphenyl)pyruvate + Oxygen <=> Homogentisate + CO2 (R02521, EC 1.13.11.27). Catalysed by 4-hydroxyphenylpyruvate dioxygenase: HPD (125149661).
3) Homogentisate => 4-Maleylacetoacetate. Homogentisate + Oxygen <=> 4-Maleylacetoacetate (R02519, EC 1.13.11.5). Catalysed by homogentisate 1,2-dioxygenase: HGD (125175346).
4) 4-Maleylacetoacetate <=> 4-Fumarylacetoacetate (R03181, EC 5.2.1.2). Catalysed by maleylacetoacetate isomerase: GSTZ1 (125167940).
5) 4-Fumarylacetoacetate => Acetoacetate + Fumarate. Acetoacetate + Fumarate <=> 4-Fumarylacetoacetate + H2O (R01364, EC 3.7.1.2). Catalysed by fumarylacetoacetase: FAH (125158967).

[Reaction sequence 2]
1) L-Tyrosine => 3,4-Dihydroxy-L-phenylalanine. L-Tyrosine + Oxygen <=> 3,4-Dihydroxy-L-phenylalanine + H2O (R00731, EC 1.14.18.1). Catalysed by tyrosinase: TYR (125146819). Alternatively: Tetrahydrobiopterin + L-Tyrosine + Oxygen <=> 3,4-Dihydroxy-L-phenylalanine + Dihydrobiopterin + H2O (R01815, EC 1.14.16.2). Catalysed by tyrosine 3-monooxygenase: TH (125146679).
2) 3,4-Dihydroxy-L-phenylalanine => Dopamine. 3,4-Dihydroxy-L-phenylalanine <=> Dopamine + CO2 (R02080, EC 4.1.1.28). Catalysed by aromatic-L-amino-acid/L-tryptophan decarboxylase: DDC (125160238).
3) Dopamine => L-Noradrenaline. Dopamine + 2 Ascorbate + Oxygen <=> L-Noradrenaline + 2 Monodehydroascorbate + H2O (R02535, EC 1.14.17.1). Catalysed by dopamine beta-monooxygenase: DBH (125150068).
4) L-Noradrenaline => L-Adrenaline. S-Adenosyl-L-methionine + L-Noradrenaline <=> S-Adenosyl-L-homocysteine + L-Adrenaline (R02533, EC 2.1.1.28). Catalysed by phenylethanolamine N-methyltransferase: PNMT (125158494).

[Reaction sequence 3]
1) L-Tyrosine => 3-Iodo-L-tyrosine. Hydroiodic acid + 3-Iodo-L-tyrosine <=> Iodine + L-Tyrosine (R03539, EC 1.11.1.8). Catalysed by thyroid peroxidase: TPO (125158263).
2) 3-Iodo-L-tyrosine => 3,5-Diiodo-L-tyrosine. Hydroiodic acid + 3,5-Diiodo-L-tyrosine <=> 3-Iodo-L-tyrosine + Iodine (R03973, EC 1.11.1.8). Catalysed by thyroid peroxidase: TPO.
3) 3,5-Diiodo-L-tyrosine => Triiodothyronine. 3-Iodo-L-tyrosine + 3,5-Diiodo-L-tyrosine + Hydrogen peroxide <=> Triiodothyronine + Dehydroalanine + 2 H2O (R03953, EC 1.11.1.8). Catalysed by thyroid peroxidase: TPO.
4) From the product of step 2: 3,5-Diiodo-L-tyrosine => Thyroxine. 2 3,5-Diiodo-L-tyrosine + Hydrogen peroxide <=> Thyroxine + Dehydroalanine + 2 H2O (R03208, EC 1.11.1.8). Catalysed by thyroid peroxidase: TPO.

[Further reactions]
  3,4-Dihydroxyphenylacetaldehyde => 3,4-Dihydroxyphenylacetate. 3,4-Dihydroxyphenylacetaldehyde + NAD+ + H2O <=> 3,4-Dihydroxyphenylacetate + NADH + H+ (R03300, EC 1.2.1.5). Catalysed by aldehyde dehydrogenase (NAD(P)+): ALDH3A1 (125151699), ALDH3B1 (125176259), ALDH3B2 (125176782).
  3,4-Dihydroxyphenylacetate => Homovanillate. S-Adenosyl-L-methionine + 3,4-Dihydroxyphenylacetate <=> S-Adenosyl-L-homocysteine + Homovanillate (R03304, EC 2.1.1.6). Catalysed by catechol O-methyltransferase: COMT (125148760), TOMT (125177087).
  3,4-Dihydroxyphenylacetaldehyde => 3,4-Dihydroxyphenylacetate. 3,4-Dihydroxyphenylacetaldehyde + NADP+ + H2O <=> 3,4-Dihydroxyphenylacetate + NADPH + H+ (R03302, EC 1.2.1.5). Catalysed by aldehyde dehydrogenase (NAD(P)+): ALDH3A1, ALDH3B1, ALDH3B2.
  L-Dopachrome <=> 5,6-Dihydroxyindole-2-carboxylate (R03673, EC 5.3.3.12). Catalysed by dopachrome tautomerase: DCT (125172015).
  5,6-Dihydroxyindole-2-carboxylate => 5,6-Indolequinone-2-carboxylic acid. 2 5,6-Dihydroxyindole-2-carboxylate + Oxygen <=> 2 5,6-Indolequinone-2-carboxylic acid + 2 H2O (R08965, EC 1.14.18.-). Catalysed by tyrosinase-related protein 1: TYRP1 (125150618).
  5,6-Dihydroxyindole => Indole-5,6-quinone. 2 5,6-Dihydroxyindole + Oxygen <=> 2 Indole-5,6-quinone + 2 H2O (R04884, EC 1.14.18.1). Catalysed by tyrosinase: TYR.
  L-Tyrosine => Tyramine. L-Tyrosine <=> Tyramine + CO2 (R00736, EC 4.1.1.28). Catalysed by aromatic-L-amino-acid/L-tryptophan decarboxylase: DDC.
  Tyramine => 4-Hydroxyphenylacetaldehyde. Tyramine + H2O + Oxygen <=> 4-Hydroxyphenylacetaldehyde + Ammonia + Hydrogen peroxide (R02382, EC 1.4.3.21, 1.4.3.4). Catalysed by monoamine oxidase: 125157308, MAOB (125157821); primary-amine oxidase: 125158574, AOC2 (125158592), 125158723.
  4-Hydroxyphenylacetaldehyde <=> 4-Hydroxyphenylacetate. 4-Hydroxyphenylacetaldehyde + NAD+ + H2O <=> 4-Hydroxyphenylacetate + NADH + H+ (R02695, EC 1.2.1.5). Catalysed by aldehyde dehydrogenase (NAD(P)+): ALDH3A1, ALDH3B1, ALDH3B2.
  3-Fumarylpyruvate => Pyruvate + Fumarate. 3-Fumarylpyruvate + H2O <=> Fumarate + Pyruvate (R01085, EC 3.7.1.5). Catalysed by acylpyruvate hydrolase: FAHD1 (125154366).
  Gentisate aldehyde => 2,5-Dihydroxybenzoate. 2,5-Dihydroxybenzoate + Hydrogen peroxide <=> Gentisate aldehyde + Oxygen + H2O (R02657, EC 1.2.3.1). Catalysed by aldehyde oxidase: AOX1 (125172692).
  4-Hydroxyphenylacetaldehyde <=> 4-Hydroxyphenylacetate. 4-Hydroxyphenylacetaldehyde + NADP+ + H2O <=> 4-Hydroxyphenylacetate + NADPH + H+ (R02697, EC 1.2.1.5). Catalysed by aldehyde dehydrogenase (NAD(P)+): ALDH3A1, ALDH3B1, ALDH3B2.
  L-Tyrosine => Dopaquinone. 3,4-Dihydroxy-L-phenylalanine + L-Tyrosine + Oxygen <=> Dopaquinone + 3,4-Dihydroxy-L-phenylalanine + H2O (R02078, EC 1.14.18.1). Catalysed by tyrosinase: TYR.
  3-(4-Hydroxyphenyl)pyruvate <=> 2-Hydroxy-3-(4-hydroxyphenyl)propenoate (R03342, EC 5.3.2.1). Catalysed by phenylpyruvate tautomerase: MIF (125149472).
  Dopamine => 3,4-Dihydroxyphenylacetaldehyde. Dopamine + H2O + Oxygen <=> 3,4-Dihydroxyphenylacetaldehyde + Ammonia + Hydrogen peroxide (R04300, EC 1.4.3.21, 1.4.3.4). Catalysed by monoamine oxidase: 125157308, MAOB; primary-amine oxidase: 125158574, AOC2, 125158723.
  Dopamine => 3-Methoxytyramine. S-Adenosyl-L-methionine + Dopamine <=> S-Adenosyl-L-homocysteine + 3-Methoxytyramine (R04301, EC 2.1.1.6). Catalysed by catechol O-methyltransferase: COMT, TOMT.
  3-Methoxytyramine => 3-Methoxy-4-hydroxyphenylacetaldehyde. 3-Methoxytyramine + H2O + Oxygen <=> 3-Methoxy-4-hydroxyphenylacetaldehyde + Hydrogen peroxide + Ammonia (R04890, EC 1.4.3.4). Catalysed by monoamine oxidase: 125157308, MAOB.
  3-Methoxy-4-hydroxyphenylacetaldehyde => Homovanillate. 3-Methoxy-4-hydroxyphenylacetaldehyde + NAD+ + H2O <=> Homovanillate + NADH + H+ (R04888, EC 1.2.1.5). Catalysed by aldehyde dehydrogenase (NAD(P)+): ALDH3A1, ALDH3B1, ALDH3B2.
  3-Methoxy-4-hydroxyphenylacetaldehyde => Homovanillate. 3-Methoxy-4-hydroxyphenylacetaldehyde + NADP+ + H2O <=> Homovanillate + NADPH + H+ (R04889, EC 1.2.1.5). Catalysed by aldehyde dehydrogenase (NAD(P)+): ALDH3A1, ALDH3B1, ALDH3B2.
  L-Noradrenaline => 3,4-Dihydroxymandelaldehyde. L-Noradrenaline + H2O + Oxygen <=> 3,4-Dihydroxymandelaldehyde + Ammonia + Hydrogen peroxide (R02532, EC 1.4.3.4). Catalysed by monoamine oxidase: 125157308, MAOB.
  3,4-Dihydroxymandelaldehyde <=> 3,4-Dihydroxymandelate. 3,4-Dihydroxymandelaldehyde + NAD+ + H2O <=> 3,4-Dihydroxymandelate + NADH + H+ (R04882, EC 1.2.1.5). Catalysed by aldehyde dehydrogenase (NAD(P)+): ALDH3A1, ALDH3B1, ALDH3B2.
  3,4-Dihydroxymandelate <=> 3-Methoxy-4-hydroxymandelate. S-Adenosyl-L-methionine + 3,4-Dihydroxymandelate <=> S-Adenosyl-L-homocysteine + 3-Methoxy-4-hydroxymandelate (R04887, EC 2.1.1.6). Catalysed by catechol O-methyltransferase: COMT, TOMT.
  3,4-Dihydroxymandelaldehyde <=> 3,4-Dihydroxymandelate. 3,4-Dihydroxymandelaldehyde + NADP+ + H2O <=> 3,4-Dihydroxymandelate + NADPH + H+ (R04883, EC 1.2.1.5). Catalysed by aldehyde dehydrogenase (NAD(P)+): ALDH3A1, ALDH3B1, ALDH3B2.
  L-Noradrenaline => L-Normetanephrine. S-Adenosyl-L-methionine + L-Noradrenaline <=> S-Adenosyl-L-homocysteine + L-Normetanephrine (R02534, EC 2.1.1.6). Catalysed by catechol O-methyltransferase: COMT, TOMT.
  L-Normetanephrine => 3-Methoxy-4-hydroxyphenylglycolaldehyde. L-Normetanephrine + H2O + Oxygen <=> 3-Methoxy-4-hydroxyphenylglycolaldehyde + Ammonia + Hydrogen peroxide (R04893, EC 1.4.3.4). Catalysed by monoamine oxidase: 125157308, MAOB.
  3-Methoxy-4-hydroxyphenylglycolaldehyde => 3-Methoxy-4-hydroxymandelate. 3-Methoxy-4-hydroxyphenylglycolaldehyde + NAD+ + H2O <=> 3-Methoxy-4-hydroxymandelate + NADH + H+ (R04891, EC 1.2.1.5). Catalysed by aldehyde dehydrogenase (NAD(P)+): ALDH3A1, ALDH3B1, ALDH3B2.
  3-Methoxy-4-hydroxyphenylglycolaldehyde => 3-Methoxy-4-hydroxymandelate. 3-Methoxy-4-hydroxyphenylglycolaldehyde + NADP+ + H2O <=> 3-Methoxy-4-hydroxymandelate + NADPH + H+ (R04892, EC 1.2.1.5). Catalysed by aldehyde dehydrogenase (NAD(P)+): ALDH3A1, ALDH3B1, ALDH3B2.
  L-Adrenaline => 3,4-Dihydroxymandelaldehyde. L-Adrenaline + H2O + Oxygen <=> 3,4-Dihydroxymandelaldehyde + Methylamine + Hydrogen peroxide (R02919, EC 1.4.3.4). Catalysed by monoamine oxidase: 125157308, MAOB.
  L-Adrenaline => L-Metanephrine. S-Adenosyl-L-methionine + L-Adrenaline <=> S-Adenosyl-L-homocysteine + L-Metanephrine (R02920, EC 2.1.1.6). Catalysed by catechol O-methyltransferase: COMT, TOMT.
  L-Metanephrine => 3-Methoxy-4-hydroxyphenylglycolaldehyde. L-Metanephrine + H2O + Oxygen <=> 3-Methoxy-4-hydroxyphenylglycolaldehyde + Hydrogen peroxide + Methylamine (R04894, EC 1.4.3.4). Catalysed by monoamine oxidase: 125157308, MAOB.
  3,4-Dihydroxyphenylethyleneglycol <=> 3,4-Dihydroxymandelaldehyde. 3,4-Dihydroxyphenylethyleneglycol + NAD+ <=> 3,4-Dihydroxymandelaldehyde + NADH + H+ (R04880, EC 1.1.1.1). Catalysed by S-(hydroxymethyl)glutathione dehydrogenase / alcohol dehydrogenase: ADH5 (125163676); alcohol dehydrogenase 1/7: 125163675; alcohol dehydrogenase 4: 125163679.
  3,4-Dihydroxyphenylethyleneglycol => 3-Methoxy-4-hydroxyphenylethyleneglycol. S-Adenosyl-L-methionine + 3,4-Dihydroxyphenylethyleneglycol <=> S-Adenosyl-L-homocysteine + 3-Methoxy-4-hydroxyphenylethyleneglycol (R04881, EC 2.1.1.6). Catalysed by catechol O-methyltransferase: COMT, TOMT.

The pathway described above: Tyrosine metabolism - Prionailurus viverrinus (fishing cat)
KEGG pathway pviv00350
Class: Metabolism > Amino acid metabolism

[Modules complete in this genome]
  Thyroid hormone biosynthesis, tyrosine => triiodothyronine/thyroxine (M00043)
  Catecholamine biosynthesis, tyrosine => dopamine => noradrenaline => adrenaline (M00042)
  Tyrosine degradation, tyrosine => homogentisate (M00044)
